Lipoic acid metabolism in Herpetosiphon aurantiacus (strain ATCC 23779 / DSM 785)
Subsystem of Path2Models BMID000000140310, a genome-scale metabolic model of Herpetosiphon aurantiacus (strain ATCC 23779 / DSM 785). It holds 6 reactions and 4 genes.
The model assigns no subsystems; reactions are grouped by the KEGG pathway of their KEGG reaction, so a group may be only a fragment of its pathway. Arrows are two-way because the pipeline did not curate directions.

- AMP + a [lipoyl-carrier protein] N6-lipoyl-L-lysine ⇌ lipoyl-AMP(1-) + apoprotein in the intracellular. R07771 (EC 2.7.7.63), encoded by Haur_2867.
- H(+) + lipoate + ATP ⇌ diphosphate(3-) + lipoyl-AMP(1-) in the intracellular. ATP:lipoate adenylyltransferase (EC 2.7.7.63), encoded by Haur_2867.
- holo-[acyl-carrier protein] + a [lipoyl-carrier protein] N6-lipoyl-L-lysine ⇌ Lipoyl-[acp] + apoprotein in the intracellular. lipoyl-[acp]:protein N6-lipoyltransferase (EC 2.3.1.181), encoded by Haur_0454.
- 2 5'-deoxyadenosine + 2 L-methionine zwitterion + Lipoyl-[acp] ⇌ 2 S-adenosyl-L-methionine + 2 a sulfur acceptor + octanoyl-[acyl-carrier protein] in the intracellular. octanoyl-[acp]:sulfur sulfurtransferase (EC 2.8.1.8), encoded by Haur_0183 or Haur_0893.
- 2 5'-deoxyadenosine + 2 L-methionine zwitterion + a [lipoyl-carrier protein] N6-lipoyl-L-lysine ⇌ 2 S-adenosyl-L-methionine + Protein N6-(octanoyl)lysine + 2 a sulfur acceptor in the intracellular. protein N6-(octanoyl)lysine:sulfur sulfurtransferase (EC 2.8.1.8), encoded by Haur_0183 or Haur_0893.
- apoprotein + octanoyl-[acyl-carrier protein] ⇌ Protein N6-(octanoyl)lysine + holo-[acyl-carrier protein] in the intracellular. octanoyl-[acp]:protein N6-octanoyltransferase (EC 2.3.1.181), encoded by Haur_0454.

Genes: Haur_0183, Haur_0893, Haur_0454, Haur_2867